A KEGG organism pathway
Organism: Leptotrichia alba (Prokaryotes > Bacteria > Fusobacteriota > Leptotrichia)
Genes are placed on KEGG's reference pathway by orthology. The organism may not use every step.
Only part of this genome's gene assignments is listed here.

[Genes]
  groL (AB8B28_07995): chaperonin GroEL [K04077; EC 5.6.1.7]

This pathway is Integrated stress response (ISR) signaling pathway - Leptotrichia alba.
KEGG pathway lala04156
Class: Cellular Processes > Cell growth and death
